Pathway: Lysine degradation - Bactrocera dorsalis (oriental fruit fly)
KEGG pathway bdr00310
Organism: Bactrocera dorsalis (oriental fruit fly) (Eukaryotes > Animals > Insects > Diptera)
Projected from a reference pathway through KEGG orthologs, so not all of it need apply to this organism.
Class: Metabolism > Amino acid metabolism

[Lysine degradation, lysine => saccharopine => acetoacetyl-CoA (module M00032, partly present)]
1) L-Lysine => N6-(L-1,3-Dicarboxypropyl)-L-lysine. N6-(L-1,3-Dicarboxypropyl)-L-lysine + NADP+ + H2O <=> L-Lysine + 2-Oxoglutarate + NADPH + H+ (R00716, EC 1.5.1.8). Catalysed by alpha-aminoadipic semialdehyde synthase: LKRSDH (105229197).
2) N6-(L-1,3-Dicarboxypropyl)-L-lysine <=> L-2-Aminoadipate 6-semialdehyde. N6-(L-1,3-Dicarboxypropyl)-L-lysine + NAD+ + H2O <=> L-Glutamate + L-2-Aminoadipate 6-semialdehyde + NADH + H+ (R02313, EC 1.5.1.9). Catalysed by alpha-aminoadipic semialdehyde synthase: LKRSDH.
3) L-2-Aminoadipate 6-semialdehyde => L-2-Aminoadipate. L-2-Aminoadipate 6-semialdehyde + NAD+ + H2O <=> L-2-Aminoadipate + NADH + H+ (R03102, EC 1.2.1.31). Catalysed by aldehyde dehydrogenase family 7 member A1: Aldh7A1 (105232622). Alternatively: L-2-Aminoadipate 6-semialdehyde + NADP+ + H2O <=> L-2-Aminoadipate + NADPH + H+ (R03103, EC 1.2.1.31). Catalysed by aldehyde dehydrogenase family 7 member A1: Aldh7A1.
4) L-2-Aminoadipate <=> 2-Oxoadipate. Reaction R01939. No gene is listed for this step.
5) 2-Oxoadipate + Enzyme N6-(lipoyl)lysine => [Dihydrolipoyllysine-residue succinyltransferase] S-glutaryldihydrolipoyllysine. 2-Oxoadipate + Enzyme N6-(lipoyl)lysine <=> [Dihydrolipoyllysine-residue succinyltransferase] S-glutaryldihydrolipoyllysine + CO2 (R01940, EC 1.2.4.-). Catalysed by 2-oxoadipate dehydrogenase E1 component: 105232512. Alternatively: 2-Oxoadipate + Thiamin diphosphate <=> 4-Carboxy-1-hydroxybutyryl-ThPP + CO2 (R13166, EC 1.2.4.-). Catalysed by 2-oxoadipate dehydrogenase E1 component: 105232512. Then: 4-Carboxy-1-hydroxybutyryl-ThPP + Enzyme N6-(lipoyl)lysine <=> [Dihydrolipoyllysine-residue succinyltransferase] S-glutaryldihydrolipoyllysine + Thiamin diphosphate (R13167, EC 1.2.4.-). Catalysed by 2-oxoadipate dehydrogenase E1 component: 105232512.
6) [Dihydrolipoyllysine-residue succinyltransferase] S-glutaryldihydrolipoyllysine => Glutaryl-CoA. Glutaryl-CoA + Enzyme N6-(dihydrolipoyl)lysine <=> CoA + [Dihydrolipoyllysine-residue succinyltransferase] S-glutaryldihydrolipoyllysine (R02571, EC 2.3.1.61). Catalysed by 2-oxoglutarate dehydrogenase E2 component (dihydrolipoamide succinyltransferase): 105226643.
Alternative to steps 5-6: 2-Oxoadipate => Glutaryl-CoA. 2-Oxoadipate + CoA + NAD+ <=> Glutaryl-CoA + CO2 + NADH + H+ (R01933, EC 1.2.1.-). Catalysed by dihydrolipoyl dehydrogenase: 105224030; 2-oxoglutarate dehydrogenase E2 component (dihydrolipoamide succinyltransferase): 105226643; 2-oxoadipate dehydrogenase E1 component: 105232512.
7) New starting compound: Enzyme N6-(dihydrolipoyl)lysine => Enzyme N6-(lipoyl)lysine. Enzyme N6-(dihydrolipoyl)lysine + NAD+ <=> Enzyme N6-(lipoyl)lysine + NADH + H+ (R07618, EC 1.8.1.4). Catalysed by dihydrolipoyl dehydrogenase: 105224030.
8) From the product of step 6: Glutaryl-CoA => Crotonoyl-CoA. Glutaryl-CoA + Electron-transferring flavoprotein <=> Crotonoyl-CoA + Reduced electron-transferring flavoprotein + CO2 (R02488, EC 1.3.8.6). Catalysed by glutaryl-CoA dehydrogenase: 105231329.
9) Crotonoyl-CoA => (S)-3-Hydroxybutanoyl-CoA. (S)-3-Hydroxybutanoyl-CoA <=> Crotonoyl-CoA + H2O (R03026, EC 4.2.1.17). Catalysed by enoyl-CoA hydratase: Echs1 (105232833); enoyl-CoA hydratase / long-chain 3-hydroxyacyl-CoA dehydrogenase: Mtpalpha (105224381).
10) (S)-3-Hydroxybutanoyl-CoA <=> Acetoacetyl-CoA. Reaction R01975. No gene is listed for this step.

[Further reactions]
Acetoacetyl-CoA => Acetyl-CoA. 2 Acetyl-CoA <=> CoA + Acetoacetyl-CoA (R00238, EC 2.3.1.9). Catalysed by acetyl-CoA C-acetyltransferase: Acat2 (105232621), 105225329, 105225558.
Protein lysine => Procollagen 5-hydroxy-L-lysine. Protein lysine + 2-Oxoglutarate + Oxygen <=> Procollagen 5-hydroxy-L-lysine + Succinate + CO2 (R03376, EC 1.14.11.4). Catalysed by procollagen-lysine,2-oxoglutarate 5-dioxygenase, invertebrate: Plod (105229491).
Procollagen 5-hydroxy-L-lysine => 5-(D-Galactosyloxy)-L-lysine-procollagen. UDP-alpha-D-galactose + Procollagen 5-hydroxy-L-lysine <=> UDP + 5-(D-Galactosyloxy)-L-lysine-procollagen (R03380, EC 2.4.1.50). Catalysed by collagen beta-1,O-galactosyltransferase: 105224723.
L-Hydroxylysine => 5-Phosphooxy-L-lysine. GTP + L-Hydroxylysine <=> GDP + 5-Phosphooxy-L-lysine (R03378, EC 2.7.1.81). Catalysed by hydroxylysine kinase: 105223112.
Protein lysine => Protein N6-methyl-L-lysine. Protein lysine + S-Adenosyl-L-methionine <=> Protein N6-methyl-L-lysine + S-Adenosyl-L-homocysteine (R03875, EC 2.1.1.354, 2.1.1.355, 2.1.1.356, 2.1.1.357, 2.1.1.360, 2.1.1.361, 2.1.1.367, 2.1.1.60). Catalysed by [histone H3]-lysine9 N-methyltransferase (ecotropic virus integration site 1 protein): 105223870; [histone H3]-lysine4 N-trimethyltransferase ASH1L: ash1 (105229444); [histone H3]-lysine4 N-trimethyltransferase MLL1: trx (105223352); [histone H3]-lysine4 N-trimethyltransferase MLL3: 105228149; [histone H3]-lysine9 N-trimethyltransferase SUV39H: 105226084; [histone H3]-lysine9 N-trimethyltransferase EHMT: G9a (105232064); [histone H3]-lysine4 N-trimethyltransferase SETD1: Set1 (105224305); [histone H3]-lysine36 N-dimethyltransferase NSD2: NSD (105222825); [histone H3]-lysine4/36 N-trimethyltransferase SMYD: Smyd3 (105232127); [histone H3]-lysine79 N-trimethyltransferase: gpp (105228542); [histone H4]-lysine20 N-methyltransferase SETD8: Set8 (105229910); [histone H3]-lysine27 N-trimethyltransferase EZH2: E(z) (105232803); [histone H3]-lysine36 N-dimethyltransferase SETMAR: 125780345, 105226258, 125777334; calmodulin-lysine N-methyltransferase: 105229237.
Protein N6-methyl-L-lysine => Protein N6,N6-dimethyl-L-lysine. S-Adenosyl-L-methionine + Protein N6-methyl-L-lysine <=> S-Adenosyl-L-homocysteine + Protein N6,N6-dimethyl-L-lysine (R04866, EC 2.1.1.354, 2.1.1.355, 2.1.1.356, 2.1.1.357, 2.1.1.360, 2.1.1.60). Catalysed by [histone H3]-lysine4 N-trimethyltransferase ASH1L: ash1; [histone H3]-lysine4 N-trimethyltransferase MLL1: trx; [histone H3]-lysine4 N-trimethyltransferase MLL3: 105228149; [histone H3]-lysine9 N-trimethyltransferase SUV39H: 105226084; [histone H3]-lysine9 N-trimethyltransferase EHMT: G9a; [histone H3]-lysine4 N-trimethyltransferase SETD1: Set1; [histone H3]-lysine36 N-dimethyltransferase NSD2: NSD; [histone H3]-lysine4/36 N-trimethyltransferase SMYD: Smyd3; [histone H3]-lysine79 N-trimethyltransferase: gpp; [histone H3]-lysine27 N-trimethyltransferase EZH2: E(z); [histone H3]-lysine36 N-dimethyltransferase SETMAR: 125780345, 105226258, 125777334; calmodulin-lysine N-methyltransferase: 105229237.
Protein N6,N6-dimethyl-L-lysine => Protein N6,N6,N6-trimethyl-L-lysine. S-Adenosyl-L-methionine + Protein N6,N6-dimethyl-L-lysine <=> S-Adenosyl-L-homocysteine + Protein N6,N6,N6-trimethyl-L-lysine (R04867, EC 2.1.1.354, 2.1.1.355, 2.1.1.356, 2.1.1.360, 2.1.1.366, 2.1.1.60). Catalysed by [histone H3]-lysine4 N-trimethyltransferase ASH1L: ash1; [histone H3]-lysine4 N-trimethyltransferase MLL1: trx; [histone H3]-lysine4 N-trimethyltransferase MLL3: 105228149; [histone H3]-lysine9 N-trimethyltransferase SUV39H: 105226084; [histone H3]-lysine9 N-trimethyltransferase EHMT: G9a; [histone H3]-N6,N6-dimethyl-lysine9 N-methyltransferase: egg (105225468); [histone H3]-lysine4 N-trimethyltransferase SETD1: Set1; [histone H3]-lysine36 N-dimethyltransferase NSD2: NSD; [histone H3]-lysine4/36 N-trimethyltransferase SMYD: Smyd3; [histone H3]-lysine79 N-trimethyltransferase: gpp; [histone H3]-lysine27 N-trimethyltransferase EZH2: E(z); calmodulin-lysine N-methyltransferase: 105229237.
4-Trimethylammoniobutanal => 4-Trimethylammoniobutanoate. 4-Trimethylammoniobutanal + NAD+ + H2O <=> 4-Trimethylammoniobutanoate + NADH + H+ (R03283, EC 1.2.1.3). Catalysed by aldehyde dehydrogenase (NAD+): 105224514, Aldh (105228363); aldehyde dehydrogenase family 7 member A1: Aldh7A1.
4-Trimethylammoniobutanoate => Carnitine. 4-Trimethylammoniobutanoate + 2-Oxoglutarate + Oxygen <=> Carnitine + Succinate + CO2 (R02397, EC 1.14.11.1). Catalysed by gamma-butyrobetaine dioxygenase: Tmlh (105222381), 105223355, 105228811.

[Compounds on the reference map, across all species]
Acetyl-CoA; 2-Oxoglutarate; Glycine; Succinate; L-Lysine; Thiamin diphosphate; Butanoyl-CoA; Acetoacetate; 2-Oxoadipate; Acetoacetyl-CoA; L-Pipecolate; 5-Aminopentanoate; N6-(L-1,3-Dicarboxypropyl)-L-lysine; (S)-2,3,4,5-Tetrahydropyridine-2-carboxylate; Carnitine; Glutarate; Glutaryl-CoA; D-Lysine; Crotonoyl-CoA; L-2-Aminoadipate; 5-Aminopentanamide; (R)-2-Hydroxyglutarate; (3S)-3,6-Diaminohexanoate; (S)-3-Hydroxybutanoyl-CoA; 4-Trimethylammoniobutanal; 4-Trimethylammoniobutanoate; (3S,5S)-3,5-Diaminohexanoate; Procollagen 5-hydroxy-L-lysine; (3S)-3-Hydroxy-N6,N6,N6-trimethyl-L-lysine; Cadaverine; Protein lysine; N6-Acetyl-L-lysine; 5-Acetamidopentanoate; (S)-2-Hydroxyglutarate; 6-Amino-2-oxohexanoate; 5-Oxopentanoate; 5-Phosphooxy-L-lysine; (S)-5-Amino-3-oxohexanoic acid; N6,N6,N6-Trimethyl-L-lysine; D-Lysopine; L-2-Aminoadipate 6-semialdehyde; Delta1-Piperideine-2-carboxylate; 5-(D-Galactosyloxy)-L-lysine-procollagen; (2R,5S)-2,5-Diaminohexanoate; L-3-Aminobutyryl-CoA; Protein N6-methyl-L-lysine; Protein N6,N6-dimethyl-L-lysine; Protein N6,N6,N6-trimethyl-L-lysine; 6-Acetamido-2-oxohexanoate; 2-Amino-5-oxohexanoate; [Dihydrolipoyllysine-residue succinyltransferase] S-glutaryldihydrolipoyllysine; 5-Aminopentanal; Enzyme N6-(lipoyl)lysine; Enzyme N6-(dihydrolipoyl)lysine; L-Hydroxylysine; 4-Carboxy-1-hydroxybutyryl-ThPP

[Related pathways]
Citrate cycle (TCA cycle); Biotin metabolism
